Organism: Taibaiella chishuiensis. Proteins placed by automatic annotation (unreviewed entries).

Member: 6-carboxytetrahydropterin synthase (EC 4.1.2.50). Genes: B0I18_104279 (A0A2P8D4N3)
  7,8-dihydroneopterin 3'-triphosphate + H2O = 6-carboxy-5,6,7,8-tetrahydropterin + triphosphate + acetaldehyde + 2 H(+) [RHEA:27966]
Member: 7-carboxy-7-deazaguanine synthase (EC 4.3.99.3). Genes: queE (B0I18_101423, A0A2P8DAL1)
  6-carboxy-5,6,7,8-tetrahydropterin + H(+) = 7-carboxy-7-carbaguanine + NH4(+) [RHEA:27974]

Pathway: 7-cyano-7-deazaguanine biosynthesis (purine metabolism) in Taibaiella chishuiensis.
